Organism: Durio zibethinus
Source: MapMan bin assignment (PLAZA 5.0)

Genes assigned to this bin (2):
- Duzib138G0051
- Duzib177G0355

MapMan bin: Phytohormone action > cytokinin > perception and signal transduction > signalling pathway activator (CKI1)
Identifier: 11.4.2.3
Parent bin: Phytohormone action > cytokinin > perception and signal transduction
